Organism: Botryotinia convoluta. Proteins placed by automatic annotation (unreviewed entries).

Sub-pathway: (R)-mevalonate from acetyl-CoA
Step 3 of 3: hydroxymethylglutaryl-CoA reductase (NADPH) (EC 1.1.1.34). Genes: BCON_0159g00090 (A0A4Z1HWK9)
  (R)-mevalonate + 2 NADP(+) + CoA = (3S)-3-hydroxy-3-methylglutaryl-CoA + 2 NADPH + 2 H(+) [RHEA:15989]

Pathway: (R)-mevalonate biosynthesis (metabolic intermediate biosynthesis) in Botryotinia convoluta.
